Transport, extracellular in Streptomyces phaeochromogenes NRRL B 1248
Subsystem of EMBL GEMs Streptomyces phaeochromogenes NRRL B 1248, a genome-scale metabolic model of Streptomyces phaeochromogenes NRRL B 1248. It holds 44 reactions and 31 genes.
The model file names no subsystems; reactions are grouped by the subsystem or pathway that their identifiers have in BiGG, VMH, KEGG or MetaCyc, so a group may be only a fragment of its pathway.

1. 4 aminobutyrate reversible transport in via proton symport (ABUTt2r)
   4-Aminobutanoate [extracellular space] + H+ [extracellular space] ⇌ 4-Aminobutanoate [cytosol] + H+ [cytosol]
   Genes: OG437_RS17925

2. Acetaldehyde reversible transport (ACALDt)
   Acetaldehyde [extracellular space] ⇌ Acetaldehyde [cytosol]
   Genes: none (spontaneous)

3. N-acetylneuraminate proton symport (ACNAMt2)
   N-Acetylneuraminate [extracellular space] + H+ [extracellular space] → N-Acetylneuraminate [cytosol] + H+ [cytosol]
   Genes: WP_055611262.1 or WP_079053108.1

4. L alanine reversible transport via proton symport (ALAt2r)
   L-Alanine [extracellular space] + H+ [extracellular space] ⇌ L-Alanine [cytosol] + H+ [cytosol]
   Genes: WP_055617042.1

5. L arganine reversible transport via proton symport (ARGt2r)
   L-Arginine [extracellular space] + H+ [extracellular space] → L-Arginine [cytosol] + H+ [cytosol]
   Genes: WP_055614342.1

6. ARGtiDF (ARGt5r)
   L-Arginine [extracellular space] ⇌ L-Arginine [cytosol]
   Genes: WP_079053678.1

7. Aspartate transport via proton symport (2 H) (ASPt2_2)
   L-Aspartate [extracellular space] + 2 H+ [extracellular space] → L-Aspartate [cytosol] + 2 H+ [cytosol]
   Genes: WP_079053394.1

8. CO2 transporter via diffusion (CO2t)
   CO2 [extracellular space] ⇌ CO2 [cytosol]
   Genes: none (spontaneous)

9. CO transporter via diffusion (COt)
   Carbon monoxide [cytosol] ⇌ Carbon monoxide [extracellular space]

10. Deoxyadenosine transport in via proton symport (DADNt2)
   Deoxyadenosine [extracellular space] + H+ [extracellular space] → Deoxyadenosine [cytosol] + H+ [cytosol]
   Genes: WP_055617644.1

11. D lactate transport via proton symport (D_LACt2)
   H+ [extracellular space] + D-Lactate [extracellular space] ⇌ H+ [cytosol] + D-Lactate [cytosol]
   Genes: OG437_RS20210

12. Deoxyribose transport via ABC system (DRIBabc)
   ATP [cytosol] + H2O [cytosol] + Deoxyribose [extracellular space] → ADP [cytosol] + H+ [cytosol] + Phosphate [cytosol] + Deoxyribose [cytosol]
   Genes: WP_055615057.1 and WP_055615059.1 and OG437_RS44475

13. Fumarate transport via proton symport (2 H) (FUMt2_2)
   Fumarate [extracellular space] + 2 H+ [extracellular space] → Fumarate [cytosol] + 2 H+ [cytosol]
   Genes: WP_079053394.1

14. D-glucose transport in via proton symport (GLCt2)
   D-Glucose [extracellular space] + H+ [extracellular space] → D-Glucose [cytosol] + H+ [cytosol]
   Genes: WP_079053252.1

15. Glyceraldehyde facilitated diffusion (GLYALDt)
   D-Glyceraldehyde [extracellular space] ⇌ D-Glyceraldehyde [cytosol]
   Genes: OG437_RS09645

16. Glycolate transport via proton symport, reversible (GLYCLTt2r)
   Glycolate [extracellular space] + H+ [extracellular space] ⇌ Glycolate [cytosol] + H+ [cytosol]
   Genes: OG437_RS20210

17. Glycerol transport via channel (GLYCt)
   Glycerol [cytosol] ⇌ Glycerol [extracellular space]
   Genes: OG437_RS09645

18. Glycine reversible transport via proton symport (GLYt2r)
   Glycine [extracellular space] + H+ [extracellular space] ⇌ Glycine [cytosol] + H+ [cytosol]
   Genes: WP_055617042.1

19. Guanosine transport in via proton symport (GSNt2)
   Guanosine [extracellular space] + H+ [extracellular space] → Guanosine [cytosol] + H+ [cytosol]
   Genes: WP_055617644.1

20. Guanine reversible transport via proton symport (GUAt2r)
   Guanine [extracellular space] + H+ [extracellular space] → Guanine [cytosol] + H+ [cytosol]
   Genes: WP_055616463.1

21. H2O transport via diffusion (H2Ot)
   H2O [extracellular space] ⇌ H2O [cytosol]
   Genes: none (spontaneous)

22. H2St
   Hydrogen sulfide [extracellular space] ⇌ Hydrogen sulfide [cytosol]
   Genes: none (spontaneous)

23. Hypoxanthine reversible transport via proton symport (HXANt2r)
   H+ [extracellular space] + Hypoxanthine [extracellular space] → H+ [cytosol] + Hypoxanthine [cytosol]
   Genes: WP_055616463.1

24. Potassium reversible transport  via proton symport (Kt2r)
   H+ [extracellular space] + Potassium [extracellular space] → H+ [cytosol] + Potassium [cytosol]
   Genes: WP_079052974.1 or WP_079053099.1

25. L lactate reversible transport via proton symport (L_LACt2r)
   H+ [extracellular space] + L-Lactate [extracellular space] ⇌ H+ [cytosol] + L-Lactate [cytosol]
   Genes: WP_055611062.1 or OG437_RS20210

26. LYStiDF (LYSt5r)
   L-Lysine [extracellular space] ⇌ L-Lysine [cytosol]
   Genes: WP_079053678.1

27. Malate transport via proton symport (2 H) (MALt2_2)
   2 H+ [extracellular space] + L-Malate [extracellular space] → 2 H+ [cytosol] + L-Malate [cytosol]
   Genes: WP_079053394.1

28. Sodium proton antiporter  HNA is 11 (NAt3_1)
   Sodium [cytosol] + H+ [extracellular space] → H+ [cytosol] + Sodium [extracellular space]
   Genes: WP_055612944.1 or OG437_RS35540 or WP_079053068.1

29. Ammonia reversible transport (NH4t)
   Ammonium [extracellular space] ⇌ Ammonium [cytosol]
   Genes: OG437_RS34120 (can also be spontaneous)

30. NMN transport via NMN glycohydrolase (NMNt7), EC 3.2.2.14
   H2O [cytosol] + NMN [extracellular space] → H+ [cytosol] + Nicotinamide [cytosol] + Alpha-D-Ribose 5-phosphate [cytosol]

31. NO transport (diffusion) (NOt)
   Nitric oxide [extracellular space] ⇌ Nitric oxide [cytosol]

32. O2 transport  diffusion (O2t)
   O2 [extracellular space] ⇌ O2 [cytosol]
   Genes: none (spontaneous)

33. Ornithine transport via diffusion (ORNt)
   Ornithine [extracellular space] ⇌ Ornithine [cytosol]
   Genes: WP_079053678.1

34. Phosphate reversible transport via symport (PIt2r)
   H+ [extracellular space] + Phosphate [extracellular space] ⇌ H+ [cytosol] + Phosphate [cytosol]
   Genes: OG437_RS26645

35. Pantothenate reversible transport via proton symport (PNTOt2)
   H+ [extracellular space] + (R)-Pantothenate [extracellular space] ⇌ H+ [cytosol] + (R)-Pantothenate [cytosol]
   Genes: WP_055615398.1

36. L proline reversible transport via proton symport (PROt2r)
   H+ [extracellular space] + L-Proline [extracellular space] ⇌ H+ [cytosol] + L-Proline [cytosol]
   Genes: WP_055613734.1 or WP_055615996.1 or WP_055616275.1 or WP_055617042.1

37. Na+/Proline-L symporter (PROt4)
   Sodium [extracellular space] + L-Proline [extracellular space] → Sodium [cytosol] + L-Proline [cytosol]
   Genes: WP_055615878.1

38. Pyruvate transport in via proton symport (PYRt2)
   H+ [extracellular space] + Pyruvate [extracellular space] ⇌ H+ [cytosol] + Pyruvate [cytosol]
   Genes: WP_055611062.1

39. Spermidine transport out via proton antiport (SPMDt3)
   Spermidine [cytosol] + H+ [extracellular space] → H+ [cytosol] + Spermidine [extracellular space]
   Genes: WP_079052715.1

40. Succinate transport via proton symport (2 H) (SUCCt2_2)
   2 H+ [extracellular space] + Succinate [extracellular space] → 2 H+ [cytosol] + Succinate [cytosol]
   Genes: WP_079053394.1

41. Succinate transport via proton symport (SUCCt2r)
   H+ [extracellular space] + Succinate [extracellular space] ⇌ H+ [cytosol] + Succinate [cytosol]
   Genes: WP_055618162.1 or WP_079053394.1

42. Urea transport via facilitate diffusion (UREAt)
   Urea [extracellular space] ⇌ Urea [cytosol]
   Genes: OG437_RS09645

43. Xanthine reversible transport (XANt)
   Xanthine [extracellular space] ⇌ Xanthine [cytosol]
   Genes: WP_055614093.1

44. Xanthosine transport in via proton symport (XTSNt2)
   H+ [extracellular space] + Xanthosine [extracellular space] ⇌ H+ [cytosol] + Xanthosine [cytosol]
   Genes: WP_055617644.1